Glucosinolate biosynthesis - Physcomitrium patens (spreading earthmoss)
KEGG pathway ppp00966
Organism: Physcomitrium patens (spreading earthmoss) (Eukaryotes > Plants > other Land plants > Mosses)
Projected from a reference pathway through KEGG orthologs, so not all of it need apply to this organism.
Class: Metabolism > Biosynthesis of other secondary metabolites

Reactions
* L-Leucine <=> 4-Methyl-2-oxopentanoate. L-Leucine + 2-Oxoglutarate <=> 4-Methyl-2-oxopentanoate + L-Glutamate (R01090, EC 2.6.1.42). Catalysed by branched-chain amino acid aminotransferase: 112280560, 112288072, 112291634, 112292231, 112294855.
* L-Valine <=> 3-Methyl-2-oxobutanoic acid. L-Valine + 2-Oxoglutarate <=> 3-Methyl-2-oxobutanoic acid + L-Glutamate (R01214, EC 2.6.1.42). Catalysed by branched-chain amino acid aminotransferase: 112280560, 112288072, 112291634, 112292231, 112294855.
* L-Isoleucine <=> (S)-3-Methyl-2-oxopentanoic acid. L-Isoleucine + 2-Oxoglutarate <=> (S)-3-Methyl-2-oxopentanoic acid + L-Glutamate (R02199, EC 2.6.1.42). Catalysed by branched-chain amino acid aminotransferase: 112280560, 112288072, 112291634, 112292231, 112294855.
* 2-(2'-Methylthio)ethylmalic acid <=> 3-(2'-Methylthio)ethylmalic acid (R08620, EC 4.2.1.170). Catalysed by 3-isopropylmalate/(R)-2-methylmalate dehydratase large subunit: 112281814.
* 2-Oxo-5-methylthiopentanoic acid <=> Homomethionine. 2-Oxo-5-methylthiopentanoic acid + L-Amino acid <=> Homomethionine + 2-Oxo acid (R08622, EC 2.6.1.-). Catalysed by branched-chain amino acid aminotransferase: 112280560, 112288072, 112291634, 112292231, 112294855.
* 2-(3'-Methylthio)propylmalic acid <=> 3-(3'-Methylthio)propylmalic acid (R08624, EC 4.2.1.170). Catalysed by 3-isopropylmalate/(R)-2-methylmalate dehydratase large subunit: 112281814.
* 2-Oxo-6-methylthiohexanoic acid <=> Dihomomethionine. 2-Oxo-6-methylthiohexanoic acid + L-Amino acid <=> Dihomomethionine + 2-Oxo acid (R08626, EC 2.6.1.-). Catalysed by branched-chain amino acid aminotransferase: 112280560, 112288072, 112291634, 112292231, 112294855.
* 2-(4'-Methylthio)butylmalic acid <=> 3-(4'-Methylthio)butylmalic acid (R08628, EC 4.2.1.170). Catalysed by 3-isopropylmalate/(R)-2-methylmalate dehydratase large subunit: 112281814.
* 2-(5'-Methylthio)pentylmalic acid <=> 3-(5'-Methylthio)pentylmalic acid (R08634, EC 4.2.1.170). Catalysed by 3-isopropylmalate/(R)-2-methylmalate dehydratase large subunit: 112281814.
* 2-(6'-Methylthio)hexylmalic acid <=> 3-(6'-Methylthio)hexylmalic acid (R08641, EC 4.2.1.170). Catalysed by 3-isopropylmalate/(R)-2-methylmalate dehydratase large subunit: 112281814.
* 2-(7'-Methylthio)heptylmalic acid <=> 3-(7'-Methylthio)heptylmalic acid (R08645, EC 4.2.1.170). Catalysed by 3-isopropylmalate/(R)-2-methylmalate dehydratase large subunit: 112281814.
